Regulation of seed size

Organism: Eucalyptus grandis
Source: Plant Reactome R-EGR-9035605

Inferred computationally, by protein orthology, from the curated rice pathway; names of forms and residue numbers follow that pathway's proteins.

Parent pathway: Seed development
Sub-pathways:
- Brassinosteroid signaling
- Auxin signalling

Steps (the source gives no order):

Step 1. Localization of SPL13
Equation: Homologues of SPL13 [cytosol] => Homologues of SPL13 [nucleoplasm]
Where:
  Homologues of SPL13 = any of LOC104424934, LOC104445258

Step 2. Localization of SPL14
Equation: Homologues of IPA1 (SPL14) [cytosol] => Homologues of IPA1 (SPL14) [nucleoplasm]
Where:
  Homologues of IPA1 (SPL14) = any of EUGRSUZ_K01828, LOC104445761

Step 3. Localization of GRF6
Equation: LOC104447797 [cytosol] => LOC104447797 [nucleoplasm]

Genes (sub-pathways included) (71): EUGRSUZ_A020652, EUGRSUZ_K01828, LOC104414421, LOC104414582, LOC104414641, LOC104415313, LOC104415362, LOC104415430, LOC104415719, LOC104418942, LOC104419175, LOC104421043, LOC104421192, LOC104421359, LOC104421656, LOC104422092, LOC104422309, LOC104423072, LOC104424284, LOC104424615, LOC104424934, LOC104425009, LOC104425067, LOC104425226, LOC104425519, LOC104425836, LOC104425899, LOC104426620, LOC104426725, LOC104427640, LOC104432439, LOC104432544, LOC104432941, LOC104433197, LOC104433580, LOC104433636, LOC104433724, LOC104433787, LOC104433946, LOC104435877, LOC104438009, LOC104440981, LOC104441377, LOC104441797, LOC104442415, LOC104442536, LOC104443944, LOC104444515, LOC104445258, LOC104445761, LOC104447797, LOC104448733, LOC104448911, LOC104449151, LOC104449166, LOC104449418, LOC104449896, LOC104449923, LOC104449952, LOC104450071, LOC104450269, LOC104450602, LOC104452379, LOC104452462, LOC104453429, LOC104453460, LOC104453539, LOC104453716, LOC104454218, LOC104456849, LOC104457079